Coenzyme metabolism > tetrahydrofolate metabolism > p-aminobenzoate biosynthesis
Zoysia japonica ssp. nagirizaki, MapMan bin assignment (PLAZA 5.0)

Identifier: 7.5.1
Parent bin: Coenzyme metabolism > tetrahydrofolate metabolism
Child terms with annotated genes: Coenzyme metabolism > tetrahydrofolate metabolism > p-aminobenzoate biosynthesis > aminodeoxychorismate lyase (3)

Coenzyme metabolism > tetrahydrofolate metabolism > p-aminobenzoate biosynthesis > aminodeoxychorismate lyase (3):
Zjn_sc00016.1.g01460.1.sm.mk, Zjn_sc00043.1.g04980.1.sm.mkhc, Zjn_sc00047.1.g01060.1.sm.mkhc
